# RNA processing > organelle machinery > RNA modification > A-to-I RNA editing

Organism: Carpinus fangiana
Source: MapMan bin assignment (PLAZA 5.0)

RNA processing > organelle machinery > RNA modification > A-to-I RNA editing > chloroplast-tRNA adenosine deaminase (1):
- Cfa008789

Identifier: 16.11.3.4
Parent bin: RNA processing > organelle machinery > RNA modification
Child terms with annotated genes: RNA processing > organelle machinery > RNA modification > A-to-I RNA editing > chloroplast-tRNA adenosine deaminase (1)
